# Nutrient uptake > metal homeostasis > copper

Organism: Durio zibethinus
Source: MapMan bin assignment (PLAZA 5.0)

Nutrient uptake > metal homeostasis > copper > regulation (8):
Duzib052G1068, Duzib093G1883, Duzib106G0342, Duzib106G1275, Duzib114G1042, Duzib151G0552, Duzib170G0503, Duzib212G0185

Nutrient uptake > metal homeostasis > copper > uptake transport (12):
- Duzib187G1941
- Duzib093G1541
- Duzib093G0012
- Duzib150G0920
- Duzib150G0599
- Duzib150G1216
- Duzib170G0043
- Duzib128G0201
- Duzib168G0656
- Duzib114G0605
- Duzib170G0338
- Duzib187G0159

Identifier: 25.4.3
Parent bin: Nutrient uptake > metal homeostasis
Child terms with annotated genes: Nutrient uptake > metal homeostasis > copper > regulation (8); Nutrient uptake > metal homeostasis > copper > uptake transport (12)
